Organism: Nocardia mangyaensis. Proteins placed by automatic annotation (unreviewed entries).

Sub-pathway: protein N(6)-(lipoyl)lysine from octanoyl-[acyl-carrier-protein]
Step 1 of 2: lipoyl(octanoyl) transferase (EC 2.3.1.181). Genes: lipB (BOX37_08640, A0A1J0VPT9)
  octanoyl-[ACP] + L-lysyl-[protein] = N(6)-octanoyl-L-lysyl-[protein] + holo-[ACP] + H(+) [RHEA:17665]
Step 2 of 2: lipoyl synthase (EC 2.8.1.8). Genes: lipA (BOX37_08635, A0A1J0VPR0)
  [[Fe-S] cluster scaffold protein carrying a second [4Fe-4S](2+) cluster] + N(6)-octanoyl-L-lysyl-[protein] + 2 oxidized [2Fe-2S]-[ferredoxin] + 2 S-adenosyl-L-methionine + 4 H(+) = [[Fe-S] cluster scaffold protein] + N(6)-[(R)-dihydrolipoyl]-L-lysyl-[protein] + 4 Fe(3+) + 2 hydrogen sulfide + 2 5'-deoxyadenosine + 2 L-methionine + 2 reduced [2Fe-2S]-[ferredoxin] [RHEA:16585]

Pathway: protein lipoylation via endogenous pathway (protein modification) in Nocardia mangyaensis.
